Organism: Physcomitrium patens
Source: MapMan bin assignment (MapMan store resource 542)

Genes assigned to this bin (1):
- p80658|atpb_phypa

MapMan bin: Photosynthesis > photophosphorylation > ATP synthase complex > peripheral CF1 subcomplex > subunit beta
Identifier: 1.1.9.2.2
Parent bin: Photosynthesis > photophosphorylation > ATP synthase complex > peripheral CF1 subcomplex
